Nutrient uptake > metal homeostasis > reduction-based strategy uptake
Citrus clementina, MapMan bin assignment (PLAZA 5.0)

Identifier: 25.4.1
Parent bin: Nutrient uptake > metal homeostasis
Child terms with annotated genes: Nutrient uptake > metal homeostasis > reduction-based strategy uptake > metal ion-chelate reductase (FRO) (5)

Nutrient uptake > metal homeostasis > reduction-based strategy uptake > metal ion-chelate reductase (FRO) (5):
- LOC18031252 (uncharacterized membrane protein YjcL)
- LOC18032387 (ferric reduction oxidase 2)
- LOC18040650 (ferric reduction oxidase 7, chloroplastic)
- LOC18047319 (ferric reduction oxidase 2)
- LOC18049796 (ferric reduction oxidase 8, mitochondrial)
